Wybutosine-tRNA(Phe) biosynthesis in Ophiocordyceps unilateralis

Class: tRNA modification. Proteins placed by automatic annotation (unreviewed entries).

Member: tRNA 4-demethylwyosine synthase (AdoMet-dependent) (EC 4.1.3.44). Genes: XA68_16992 (A0A2A9PJL5)
  N(1)-methylguanosine(37) in tRNA(Phe) + pyruvate + S-adenosyl-L-methionine = 4-demethylwyosine(37) in tRNA(Phe) + 5'-deoxyadenosine + L-methionine + CO2 + H2O [RHEA:36347]
Member: tRNA(Phe) (4-demethylwyosine(37)-C(7)) aminocarboxypropyltransferase (EC 2.5.1.114). Genes: XA68_16075 (A0A2A9PKU1)
  4-demethylwyosine(37) in tRNA(Phe) + S-adenosyl-L-methionine = 4-demethyl-7-[(3S)-3-amino-3-carboxypropyl]wyosine(37) in tRNA(Phe) + S-methyl-5'-thioadenosine + H(+) [RHEA:36355]
